L-lysine biosynthesis via DAP pathway in Vibrio navarrensis

Class: Amino-acid biosynthesis. Proteins placed by automatic annotation (unreviewed entries).

Sub-pathway: (S)-tetrahydrodipicolinate from L-aspartate
Step 1 of 4: aspartate kinase (EC 2.7.2.4). Genes: EA26_18450 (A0A099LLZ0), EA26_19315 (A0A099LMF4)
  L-aspartate + ATP = 4-phospho-L-aspartate + ADP [RHEA:23776]
Step 1 of 4: aspartate kinase (EC 2.7.2.4); homoserine dehydrogenase (EC 1.1.1.3). Genes: metL (EA26_02330, A0A099LQ10), thrA (EA26_03350, A0A099LQF5)
  L-aspartate + ATP = 4-phospho-L-aspartate + ADP [RHEA:23776]
  L-homoserine + NADP(+) = L-aspartate 4-semialdehyde + NADPH + H(+) [RHEA:15761]
  L-homoserine + NAD(+) = L-aspartate 4-semialdehyde + NADH + H(+) [RHEA:15757]
Step 2 of 4: aspartate-semialdehyde dehydrogenase (EC 1.2.1.11). Genes: asd (EA26_16785, A0A099LNJ1), asd (EA26_16500, A0A099MND1)
  L-aspartate 4-semialdehyde + phosphate + NADP(+) = 4-phospho-L-aspartate + NADPH + H(+) [RHEA:24284]
Step 3 of 4: 4-hydroxy-tetrahydrodipicolinate synthase (EC 4.3.3.7). Genes: dapA (EA26_17185, A0A099LLF4)
  L-aspartate 4-semialdehyde + pyruvate = (2S,4S)-4-hydroxy-2,3,4,5-tetrahydrodipicolinate + H2O + H(+) [RHEA:34171]
Step 4 of 4: 4-hydroxy-tetrahydrodipicolinate reductase (EC 1.17.1.8). Genes: dapB (EA26_03240, A0A099MEX8)
  (S)-2,3,4,5-tetrahydrodipicolinate + NADP(+) + H2O = (2S,4S)-4-hydroxy-2,3,4,5-tetrahydrodipicolinate + NADPH + H(+) [RHEA:35331]
  (S)-2,3,4,5-tetrahydrodipicolinate + NAD(+) + H2O = (2S,4S)-4-hydroxy-2,3,4,5-tetrahydrodipicolinate + NADH + H(+) [RHEA:35323]

Sub-pathway: LL-2,6-diaminopimelate from (S)-tetrahydrodipicolinate (succinylase route)
Step 1 of 3: 2,3,4,5-tetrahydropyridine-2,6-dicarboxylate N-succinyltransferase (EC 2.3.1.117). Genes: dapD (EA26_17690, A0A099LNY7)
  (S)-2,3,4,5-tetrahydrodipicolinate + succinyl-CoA + H2O = (S)-2-succinylamino-6-oxoheptanedioate + CoA [RHEA:17325]
Step 3 of 3: succinyl-diaminopimelate desuccinylase (EC 3.5.1.18). Genes: dapE (EA26_17160, A0A099MJM0)
  N-succinyl-(2S,6S)-2,6-diaminopimelate + H2O = (2S,6S)-2,6-diaminopimelate + succinate [RHEA:22608]

Sub-pathway: DL-2,6-diaminopimelate from LL-2,6-diaminopimelate
Step 1 of 1: diaminopimelate epimerase (EC 5.1.1.7). Genes: dapF (EA26_00240, A0A099LRC1)
  (2S,6S)-2,6-diaminopimelate = meso-2,6-diaminopimelate [RHEA:15393]

Sub-pathway: L-lysine from DL-2,6-diaminopimelate
Step 1 of 1: diaminopimelate decarboxylase (EC 4.1.1.20). Genes: lysA (EA26_00245, A0A099LNQ4)
  meso-2,6-diaminopimelate + H(+) = L-lysine + CO2 [RHEA:15101]
